Organism: Photobacterium lutimaris. Proteins placed by automatic annotation (unreviewed entries).

Member: 3-hydroxyisobutyrate dehydrogenase (EC 1.1.1.31). Genes: mmsB (C9I99_03530, A0A2T3J462)
  3-hydroxy-2-methylpropanoate + NAD(+) = 2-methyl-3-oxopropanoate + NADH + H(+) [RHEA:17681]

Pathway: L-valine degradation (amino-acid degradation) in Photobacterium lutimaris.
